L-proline degradation into L-glutamate in Colletotrichum orchidophilum

Class: Amino-acid degradation. Proteins placed by automatic annotation (unreviewed entries).

Sub-pathway: L-glutamate from L-proline
Step 2 of 2: L-glutamate gamma-semialdehyde dehydrogenase (EC 1.2.1.88). Genes: CORC01_12894 (A0A1G4ARN3), CORC01_03993 (A0A1G4BH67)
  L-glutamate 5-semialdehyde + NAD(+) + H2O = L-glutamate + NADH + 2 H(+) [RHEA:30235]
